EMBL GEMs Agromyces aureus AR33: Glycolysis / Gluconeogenesis
Organism: Agromyces aureus AR33
24 reactions and 38 genes.
The model file names no subsystems; reactions are grouped by the subsystem or pathway that their identifiers have in BiGG, VMH, KEGG or MetaCyc, so a group may be only a fragment of its pathway.

reaction | equation | compartment | EC | gene rule | PMID
ALCD2y: Alcohol dehydrogenase (ethanol, NADP) | Ethanol + NADP+ ⇌ Acetaldehyde + H+ + NADPH | cytosol | 1.1.1.1, 1.1.1.184, 1.1.1.2 | WP_067871680.1 or WP_067876634.1 | -
ENO: Enolase | D-Glycerate 2-phosphate ⇌ H2O + Phosphoenolpyruvate | cytosol | 4.2.1.11 | WP_067874798.1 | -
PYK: Pyruvate kinase | ADP + H+ + Phosphoenolpyruvate → ATP + Pyruvate | cytosol | 2.7.1.40 | WP_067876148.1 or WP_067876599.1 | -
LDH_L: L-lactate dehydrogenase | L-Lactate + NAD+ ⇌ H+ + NADH + Pyruvate | cytosol | 1.1.1.27 | WP_067878779.1 | -
PDH: Pyruvate dehydrogenase | CoA + NAD+ + Pyruvate → Acetyl-CoA + CO2 + NADH | cytosol | 2.3.1.12 | WP_067876542.1 and WP_067876589.1 and WP_067880151.1 | -
G6PI3: Glucose 6 phosphate isomerase | Beta D glucose 6 phosphate ⇌ D-Fructose 6-phosphate | cytosol | 5.3.1.9 | WP_067876214.1 | -
F6PA: Fructose 6-phosphate aldolase | D-Fructose 6-phosphate ⇌ Dihydroxyacetone + Glyceraldehyde 3-phosphate | cytosol | 4.1.2 | - | -
FBA: Fructose-bisphosphate aldolase | D-Fructose 1,6-bisphosphate ⇌ Dihydroxyacetone phosphate + Glyceraldehyde 3-phosphate | cytosol | 4.1.2.13 | WP_055856674.1 or WP_067874344.1 | -
TPI: Triose-phosphate isomerase | Dihydroxyacetone phosphate ⇌ Glyceraldehyde 3-phosphate | cytosol | 5.3.1.1 | WP_067876195.1 or WP_067876198.1 | -
GAPD: Glyceraldehyde-3-phosphate dehydrogenase | Glyceraldehyde 3-phosphate + NAD+ + Phosphate ⇌ 3-Phospho-D-glyceroyl phosphate + H+ + NADH | cytosol | 1.2.1.59 | WP_067876191.1 or WP_067879654.1 or WP_084003750.1 | -
GAPDi_nadp: Glyceraldehyde-3-phosphate dehydrogenase (NAD(P)+) (phosphorylating) | 3-Phospho-D-glyceroyl phosphate + H+ + NADPH → Glyceraldehyde 3-phosphate + NADP+ + Phosphate | cytosol | 1.2.1.59 | WP_067879654.1 | -
PGK: Phosphoglycerate kinase | 3-Phospho-D-glycerate + ATP ⇌ 3-Phospho-D-glyceroyl phosphate + ADP | cytosol | 2.7.2.3 | WP_067876195.1 | -
PFK: Phosphofructokinase | ATP + D-Fructose 6-phosphate → ADP + D-Fructose 1,6-bisphosphate + H+ | cytosol | 2.7.1.11 | WP_067874346.1 and WP_067877896.1 | -
FBP: Fructose-bisphosphatase | D-Fructose 1,6-bisphosphate + H2O → D-Fructose 6-phosphate + Phosphate | cytosol | 3.1.3.11 | WP_067875279.1 or WP_067881662.1 or WP_084003358.1 | -
PGI: Glucose-6-phosphate isomerase | D-Glucose 6-phosphate ⇌ D-Fructose 6-phosphate | cytosol | 5.3.1.9 | WP_067876214.1 | -
GCCc: Glycine-cleavage complex | NAD+ + Dihydrolipolprotein → H+ + NADH + Lipoylprotein | cytosol | 1.8.1.4 | WP_067876538.1 or (WP_067878147.1 and WP_067882266.1) | -
HEX1: Hexokinase (D-glucose:ATP) | ATP + D-Glucose → ADP + D-Glucose 6-phosphate + H+ | cytosol | 2.7.1.2 | WP_067877164.1 or WP_067881258.1 or WP_067882162.1 or WP_084003696.1 | -
PEPCK_re: PEPCK re | GTP + Oxaloacetate → CO2 + GDP + Phosphoenolpyruvate | cytosol | 4.1.1.32 | WP_074401064.1 | -
PGM: Phosphoglycerate mutase | D-Glycerate 2-phosphate ⇌ 3-Phospho-D-glycerate | cytosol | 5.4.2.12 | WP_067874445.1 or WP_067876673.1 or WP_067877698.1 | -
GLBRAN2: 1,4-alpha-glucan branching enzyme (glycogen -> bglycogen) | Glycogen → Branching glycogen | cytosol | 2.4.1.18 | WP_067875622.1 | -
GLDBRAN2: Glycogen debranching enzyme (bglycogen -> glycogen) | Branching glycogen → Glycogen | cytosol | 2.4.1.18 | WP_067875631.1 | -
GLCP: Glycogen phosphorylase | Glycogen + Phosphate → D-Glucose 1-phosphate | cytosol | - | WP_067875622.1 or WP_067875625.1 | -
GLGC: Glucose-1-phosphate adenylyltransferase | ATP + D-Glucose 1-phosphate + H+ → ADPglucose + Diphosphate | cytosol | 2.7.7.27 | WP_067874554.1 or WP_067876350.1 | -
GLCS1: Glycogen synthase (ADPGlc) | ADPglucose → ADP + Glycogen + H+ | cytosol | 2.4.1.21 | - | -

Genes: WP_067871680.1, WP_067876634.1, WP_067874798.1, WP_055856674.1, WP_067874344.1, WP_067875279.1, WP_067881662.1, WP_084003358.1, WP_067876214.1, WP_067876191.1, WP_067879654.1, WP_084003750.1, WP_067876538.1, WP_067878147.1, WP_067882266.1, WP_067875622.1, WP_067875625.1, WP_067875631.1, WP_067874554.1, WP_067876350.1, WP_067877164.1, WP_067881258.1, WP_067882162.1, WP_084003696.1, WP_067878779.1, WP_067876542.1, WP_067876589.1, WP_067880151.1, WP_074401064.1, WP_067874346.1, WP_067877896.1, WP_067876195.1, WP_067874445.1, WP_067876673.1, WP_067877698.1, WP_067876148.1, WP_067876599.1, WP_067876198.1